Xylan Metabolism in Micromonospora peucetia DSM 43363
Subsystem of EMBL GEMs Micromonospora peucetia DSM 43363, a genome-scale metabolic model of Micromonospora peucetia DSM 43363. It holds 6 reactions and 2 genes.
The model file names no subsystems; reactions are grouped by the subsystem or pathway that their identifiers have in BiGG, VMH, KEGG or MetaCyc, so a group may be only a fragment of its pathway.

1. Alpha-glucuronidase, de-branching xylan (GLCURS1)
   H2O + Xylan (4 backbone units, 1 glcur side chain) <-> D-Glucuronate + Xylotetraose  (cytosol)

2. Exo-xylosidase (XYLOS1)
   3 H2O + Xylotetraose <-> 4 D-Xylose  (cytosol)
   Genes: WP_091635964.1

3. Exo-xylosidase (XYLOS2)
   2 H2O + Xylotriose <-> 3 D-Xylose  (cytosol)
   Genes: WP_091635964.1

4. Exo-xylosidase (XYLOS3)
   H2O + Xylobiose <-> 2 D-Xylose  (cytosol)
   Genes: WP_091635964.1

5. Xylanase (endo-acting) (extracellular) (XYL2e)
   H2O + Xylan (12 backbone units, 3 glcur side chain) -> Xylan (4 backbone units, 1 glcur side chain) + Xylan (8 backbone units, 2 glcur side chain)  (extracellular space)
   Genes: WP_091621781.1

6. Xylanase (endo-acting) (extracellular) (XYLe)
   H2O + Xylan (8 backbone units, 2 glcur side chain) -> 2 Xylan (4 backbone units, 1 glcur side chain)  (extracellular space)
   Genes: WP_091621781.1